valencene and 7-epi-α-selinene biosynthesis

Organism: Thellungiella parvula
Source: TparvulaCyc enzyme list, placed on PMN pathways by enzyme name (computationally predicted pathway/genome database)

Identifier: PWY-6291
Synonyms: valencene and 7-epi-α-selinene biosynthesis
Pathway class: Aroma Compound Biosynthesis; Sesquiterpenoid Biosynthesis
Linked pathways: (2E,6E)-farnesyl diphosphate -> trans, trans-farnesyl diphosphate biosynthesis
Expected taxonomic range: cellular organisms
Expected taxonomic range: cellular organisms
References: PMID 15464152, 19359488

Summary (from the reference record of this pathway):
Citrus-based cosmetic products occupy an important place in fragrance related industrial products. One of the main flavor contributing agents is a sesquiterpene called Valencene and it is easily isolated from valencia organes. It is present in a number of plant species.The biosynthesis of this sesquiterpene is facilitated by occurance of the valencene synthase [PMID 15464152]. Valencene has been isolated from fungi also. In grapes anthers have been found to be the floral structures that produce high amounts of sesquiterpens, indicative of their role for pollination via the volatiles of floral scent [PMID 19359488]. This happens during teh prebloom period differeing significantly from flower scent volatiles that are produced during bloom and mainly attributed to other floral parts such as petals, the localization of the TPS and its products in the pollen is a new way of studying the biology of scent formation and its use in the natural biology of pollinator attractant.

Reactions in order:
1. (2E,6E)-farnesyl diphosphate => valencene + diphosphate (EC 4.2.3.73; RXN-8608)
   enzyme: valencene synthase, encoded by TP7G20700, TP6G05260, TP6G05270
2. (2E,6E)-farnesyl diphosphate => 7-epi-α-selinene + diphosphate (EC 4.2.3.86; RXN-8609)
   no enzyme is linked to this step in the database

Genes (3): TP7G20700, TP6G05260, TP6G05270
